Organism: Canis lupus familiaris

Receptors in cell-cell communication lists:
RPSA: listed by ConnectomeDB2025; inferred from the human pair; PMID 15246873

Ligand: PRND